Purine metabolism in Borrelia recurrentis (strain A1)
Subsystem of Path2Models BMID000000140301, a genome-scale metabolic model of Borrelia recurrentis (strain A1). It holds 49 reactions and 50 genes.
The model assigns no subsystems; reactions are grouped by the KEGG pathway of their KEGG reaction, so a group may be only a fragment of its pathway. Arrows are two-way because the pipeline did not curate directions.

reaction | equation | compartment | EC | gene rule | PMID
ATP:pyruvate 2-O-phosphotransferase | pyruvate + ATP <=> H(+) + ADP + phosphoenolpyruvate | intracellular | 2.7.1.40 | BRE_351 or BRE_469 or MetaCyc_GJIA_351_MONOMER | -
GTP:pyruvate 2-O-phosphotransferase | H(+) + pyruvate + GTP <=> H(+) + GDP(2-) + phosphoenolpyruvate | intracellular | 2.7.1.40 | BRE_351 or BRE_469 | -
2'-Deoxyguanosine 5'-diphosphate:oxidized-thioredoxin 2'-oxidoreductase | thioredoxin + GDP(2-) <=> thioredoxin disulfide + H2O + dGDP | intracellular | 1.17.4.1 | BRE_1045 or BRE_1046 or MetaCyc_GJIA_902_MONOMER | -
ATP:dGDP phosphotransferase | H(+) + ATP + dGDP <=> dGTP(3-) + ADP | intracellular | 2.7.4.6 | BRE_469 or BRE_351 or MetaCyc_GJIA_469_MONOMER | -
Deoxyguanosine 5'-triphosphate:DNA deoxynucleotidyltransferase (DNA-directed) | diphosphate(3-) + DNA <=> dGTP(3-) + DNA | intracellular | 2.7.7.7 | BRE_438 or BRE_457 or BRE_466 or BRE_553 or BRE_585 or BRE_772 | -
2'-Deoxyguanosine 5'-triphosphate diphosphohydrolase | H2O + dGTP(3-) <=> H(+) + diphosphate(3-) + dGMP(2-) | intracellular | 3.5.4.25, 3.6.1.-, 3.6.1.19, 3.6.1.23, 3.6.1.55, 3.6.1.56 | BRE_247 | -
ATP diphosphate-lyase (cyclizing; 3',5'-cyclic-AMP-forming) | ATP <=> diphosphate(3-) + 3',5'-cyclic AMP(1-) | intracellular | 4.6.1.1 | BRE_729 or MetaCyc_GJIA_729_MONOMER | -
ATP:polynucleotide adenylyltransferase | ATP + A 3'-phosphopolynucleotide <=> diphosphate(3-) + A 3'-phosphopolynucleotide | intracellular | 2.7.7.19, 2.7.7.48, 2.7.7.6 | BRE_386 or BRE_387 or BRE_508 | -
polyribonucleotide:phosphate adenylyltransferase | A 3'-phosphopolynucleotide + phosphate <=> A 3'-phosphopolynucleotide + ADP | intracellular | 2.7.7.8 | BRE_816 | -
polyribonucleotide:phosphate guanylyltransferase | A 3'-phosphopolynucleotide + phosphate <=> GDP(2-) + A 3'-phosphopolynucleotide | intracellular | 2.7.7.8 | BRE_816 | -
GTP:RNA guanylyltransferase (DNA-directed) | A 3'-phosphopolynucleotide + GTP <=> diphosphate(3-) + A 3'-phosphopolynucleotide | intracellular | 2.7.7.48, 2.7.7.6 | BRE_386 or BRE_387 or BRE_508 | -
Deoxyadenosine 5'-triphosphate:DNA deoxynucleotidyltransferase (DNA-directed) | diphosphate(3-) + DNA <=> dATP + DNA | intracellular | 2.7.7.7 | BRE_438 or BRE_457 or BRE_466 or BRE_553 or BRE_585 or BRE_772 | -
ATP:dADP phosphotransferase | ATP + dADP <=> dATP + ADP | intracellular | 2.7.4.6 | BRE_469 or BRE_351 or MetaCyc_GJIA_469_MONOMER | -
dATP:pyruvate 2-O-phosphotransferase | pyruvate + dATP <=> H(+) + dADP + phosphoenolpyruvate | intracellular | 2.7.1.40 | BRE_351 or BRE_469 | -
2'-Deoxyadenosine 5'-diphosphate:oxidized-thioredoxin 2'-oxidoreductase | thioredoxin + ADP <=> thioredoxin disulfide + H2O + dADP | intracellular | 1.17.4.1 | BRE_1045 or BRE_1046 or MetaCyc_GJIA_902_MONOMER or MetaCyc_GJIA_901_MONOMER | -
ATP:dAMP phosphotransferase | dADP + ADP <=> ATP + dAMP | intracellular | 2.7.4.11, 2.7.4.3 | BRE_415 | -
dGTP:pyruvate 2-O-phosphotransferase | pyruvate + dGTP(3-) <=> H(+) + dGDP + phosphoenolpyruvate | intracellular | 2.7.1.40 | BRE_351 or BRE_469 | -
AMP:diphosphate phospho-D-ribosyltransferase | adenine + 5-phosphoribosyl diphosphate <=> diphosphate(3-) + AMP | intracellular | 2.4.2.7, 2.4.2.8 | BRE_785 or MetaCyc_GJIA_785_MONOMER | -
Xanthosine-5'-phosphate:ammonia ligase (AMP-forming) | 2 H(+) + diphosphate(3-) + GMP(3-) + AMP <=> NH4(+) + 5'-xanthylate(2-) + ATP | intracellular | 6.3.4.1, 6.3.5.2 | BRE_1108 or MetaCyc_GJIA_964_MONOMER | -
ATP:carbamate phosphotransferase | 2 H(+) + carbamoyl phosphate(2-) + ADP <=> CO(2) + NH4(+) + ATP | intracellular | 2.7.2.2 | - | -
IMP:NAD+ oxidoreductase | H(+) + NADH(2-) + 5'-xanthylate(2-) <=> IMP(2-) + H2O + NAD(+) | intracellular | 1.1.1.205 | BRE_1109 or MetaCyc_GJIA_965_MONOMER | -
IMP:L-aspartate ligase (GDP-forming) | H(+) + IMP(2-) + L-aspartate(1-) + GTP <=> 2 H(+) + GDP(2-) + N(6)-(1,2-dicarboxylatoethyl)-AMP(4-) + phosphate | intracellular | 6.3.4.4 | BRE_423 or MetaCyc_GJIA_423_MONOMER | -
N6-(1,2-dicarboxyethyl)AMP AMP-lyase (fumarate-forming) | AMP + fumarate(2-) <=> N(6)-(1,2-dicarboxylatoethyl)-AMP(4-) | intracellular | 4.3.2.2 | BRE_424 or MetaCyc_GJIA_424_MONOMER | -
ATP:GDP phosphotransferase | H(+) + GTP + ADP <=> ATP + GDP(2-) | intracellular | 2.7.4.6, 2.7.4.8 | BRE_469 or BRE_351 | -
guanosine-3',5'-bis(diphosphate) 3'-diphosphohydrolase | H(+) + guanosine 3',5'-bis(diphosphate) + H2O <=> diphosphate(3-) + GDP(2-) | intracellular | 3.1.7.2 | MetaCyc_GJIA_195_MONOMER | -
ATP:GMP phosphotransferase | H(+) + GMP(3-) + ATP <=> GDP(2-) + ADP | intracellular | 2.7.4.8 | - | -
GTP phosphohydrolase | H(+) + H2O + GTP <=> H(+) + GDP(2-) + phosphate | intracellular | 3.6.1.15, 3.6.1.3, 3.6.1.5, 3.6.5.-, 3.6.5.1, 3.6.5.2, 3.6.5.3, 3.6.5.4, 3.6.5.5, 3.6.5.6, 3.6.5.n1 | MetaCyc_GJIA_482_MONOMER or MetaCyc_GJIA_544_MONOMER or MetaCyc_GJIA_698_MONOMER or MetaCyc_GJIA_789_MONOMER | -
Xanthosine-5'-phosphate:L-glutamine amido-ligase (AMP-forming) | H2O + 5'-xanthylate(2-) + ATP + L-glutamine zwitterion <=> 2 H(+) + diphosphate(3-) + GMP(3-) + AMP + L-glutamate | intracellular | 6.3.4.1, 6.3.5.2 | BRE_1108 or MetaCyc_GJIA_964_MONOMER | -
GMP:diphosphate 5-phospho-alpha-D-ribosyltransferase | guanine + 5-phosphoribosyl diphosphate <=> diphosphate(3-) + GMP(3-) | intracellular | 2.4.2.22, 2.4.2.7, 2.4.2.8 | BRE_422 or BRE_785 or MetaCyc_GJIA_422_MONOMER | -
GTP diphosphohydrolase (diphosphate-forming) | H2O + GTP <=> H(+) + diphosphate(3-) + GMP(3-) | intracellular | 3.5.4.25, 3.6.1.19, 3.6.1.55, 3.6.1.8, 3.6.1.9 | BRE_247 | -
IMP:diphosphate phospho-D-ribosyltransferase | hypoxanthine + 5-phosphoribosyl diphosphate <=> diphosphate(3-) + IMP(2-) | intracellular | 2.4.2.8 | BRE_422 or MetaCyc_GJIA_422_MONOMER | -
Inosine 5'-triphosphate pyrophosphohydrolase | H2O + ITP(3-) <=> H(+) + diphosphate(3-) + IMP(2-) | intracellular | 3.6.1.-, 3.6.1.19, 3.6.1.8 | BRE_247 | -
5'-Inosinate phosphoribohydrolase | hypoxanthine + D-ribose 5-phosphate <=> IMP(2-) + H2O | intracellular | 3.2.2.12 | BRE_422 | -
XMP:pyrophosphate phosphoribosyltransferase | 9H-xanthine + 5-phosphoribosyl diphosphate <=> diphosphate(3-) + 5'-xanthylate(2-) | intracellular | 2.4.2.22, 2.4.2.8 | BRE_422 | -
XTP pyrophosphohydrolase | H(+) + diphosphate(3-) + 5'-xanthylate(2-) <=> XTP(3-) + H2O | intracellular | 3.6.1.-, 3.6.1.19 | BRE_247 | -
2'-Deoxyinosine-5'-triphosphate pyrophosphohydrolase | dITP + H2O <=> H(+) + diphosphate(3-) + dIMP | intracellular | 3.6.1.-, 3.6.1.19 | BRE_247 | -
GTP diphosphate-lyase (cyclizing; 3',5'-cyclic-GMP-forming) | diphosphate(3-) + 3',5'-cyclic GMP(1-) <=> GTP | intracellular | 4.6.1.1, 4.6.1.2 | BRE_729 | -
1-(5'-Phosphoribosyl)-5-amino-4-imidazolecarboxamide:pyrophosphate phosphoribosyltransferase | 5-phosphoribosyl diphosphate + 5-amino-4-imidazolecarboxyamide <=> diphosphate(3-) + 5-amino-1-(5-phospho-D-ribosyl)imidazole-4-carboxamide(2-) | intracellular | 2.4.2.7 | BRE_785 | -
1-(5'-Phosphoribosyl)-5-amino-4-(N-succinocarboxamide)-imidazole AMP-lyase | (2S)-2-[5-amino-1-(5-O-phosphonato-beta-D-ribosyl)imidazole-4-carboxamido]succinate <=> 5-amino-1-(5-phospho-D-ribosyl)imidazole-4-carboxamide(2-) + fumarate(2-) | intracellular | 4.3.2.2 | BRE_424 or MetaCyc_GJIA_424_MONOMER | -
ATP:D-ribose-5-phosphate diphosphotransferase | H(+) + AMP + 5-phosphoribosyl diphosphate <=> ATP + D-ribose 5-phosphate | intracellular | 2.7.6.1 | BRE_549 or MetaCyc_GJIA_549_MONOMER | -
ATP:ADP phosphatransferase | ATP + ADP <=> ATP + ADP | intracellular | 2.4.2.12, 2.7.4.6, 3.6.4.10 | BRE_469 or BRE_351 | -
ATP:AMP phosphotransferase | AMP + ATP <=> 2 ADP | intracellular | 2.7.4.3 | BRE_415 or MetaCyc_GJIA_415_MONOMER | -
ATP:IDP phosphotransferase | H(+) + ATP + IDP <=> ITP(3-) + ADP | intracellular | 2.7.4.6 | BRE_469 | -
ATP:dIDP phosphotransferase | dIDP + ATP <=> dITP + ADP | intracellular | 2.7.4.6 | BRE_469 | -
ATP phosphohydrolase | H2O + ATP <=> H(+) + ADP + phosphate | intracellular | 3.6.3.6 | BRE_92 or BRE_93 or BRE_94 or BRE_95 or BRE_96 or BRE_98 or MetaCyc_GJIA_347_MONOMER | -
Adenosine:phosphate alpha-D-ribosyltransferase | adenosine + phosphate <=> adenine + alpha-D-ribose 1-phosphate(2-) | intracellular | 2.4.2.1, 2.4.2.28 | - | -
guanosine:phosphate alpha-D-ribosyltransferase | guanine + alpha-D-ribose 1-phosphate(2-) <=> guanosine + phosphate | intracellular | 2.4.2.1, 2.4.2.15 | - | -
guanosine 3'-diphosphate 5'-triphosphate 5'-phosphohydrolase | 2 H(+) + guanosine 3',5'-bis(diphosphate) + phosphate <=> H(+) + guanosine 3'-diphosphate 5'-triphosphate + H2O | intracellular | 3.6.1.11, 3.6.1.40 | - | -
ATP:GTP 3'-diphosphotransferase | H(+) + AMP + guanosine 3'-diphosphate 5'-triphosphate <=> ATP + GTP | intracellular | 2.7.6.5 | BRE_195 or MetaCyc_GJIA_195_MONOMER | -

Genes: BRE_351, BRE_469, MetaCyc_GJIA_351_MONOMER, BRE_549, MetaCyc_GJIA_549_MONOMER, BRE_1045, BRE_1046, MetaCyc_GJIA_902_MONOMER, BRE_424, MetaCyc_GJIA_424_MONOMER, BRE_816, BRE_729, MetaCyc_GJIA_729_MONOMER, BRE_386, BRE_387, BRE_508, BRE_438, BRE_457, BRE_466, BRE_553, BRE_585, BRE_772, MetaCyc_GJIA_469_MONOMER, MetaCyc_GJIA_901_MONOMER, BRE_415, MetaCyc_GJIA_415_MONOMER, BRE_423, MetaCyc_GJIA_423_MONOMER, BRE_785, MetaCyc_GJIA_785_MONOMER, BRE_1109, MetaCyc_GJIA_965_MONOMER, BRE_1108, MetaCyc_GJIA_964_MONOMER, BRE_422, MetaCyc_GJIA_422_MONOMER, BRE_195, MetaCyc_GJIA_195_MONOMER, BRE_247, BRE_92, BRE_93, BRE_94, BRE_95, BRE_96, BRE_98, MetaCyc_GJIA_347_MONOMER, MetaCyc_GJIA_482_MONOMER, MetaCyc_GJIA_544_MONOMER, MetaCyc_GJIA_698_MONOMER, MetaCyc_GJIA_789_MONOMER